Nucleotide metabolism > pyrimidines > catabolism > pseudouridine catabolic pathway > pseudouridine kinase (PUKI)
Elaeis guineensis, MapMan bin assignment (PLAZA 5.0)

Identifier: 6.2.4.7.1
Parent bin: Nucleotide metabolism > pyrimidines > catabolism > pseudouridine catabolic pathway

Genes assigned to this bin (1):
- p5.00_sc00223_p0005
